A KEGG organism pathway
Organism: Sporosarcina trichiuri (Prokaryotes > Bacteria > Bacilli > Sporosarcina)
Genes are placed on KEGG's reference pathway by orthology. The organism may not use every step.
Only part of this genome's gene assignments is listed here.

## Reaction sequence 1 (genes listed for only part of it)
Step 1: L-Ornithine <=> L-Glutamate 5-semialdehyde. Reaction R00667.
Step 2: L-Glutamate 5-semialdehyde <=> (S)-1-Pyrroline-5-carboxylate. L-Glutamate 5-semialdehyde <=> (S)-1-Pyrroline-5-carboxylate + H2O (R03314). Non-enzymatic.
Step 3: (S)-1-Pyrroline-5-carboxylate <=> L-Proline. L-Proline + NAD+ <=> (S)-1-Pyrroline-5-carboxylate + NADH + H+ (R01248, EC 1.5.1.2). Catalysed by pyrroline-5-carboxylate reductase: proC (QWT68_05310). Alternatively: L-Proline + NADP+ <=> (S)-1-Pyrroline-5-carboxylate + NADPH + H+ (R01251, EC 1.5.1.2). Catalysed by pyrroline-5-carboxylate reductase: proC.
Step 4: L-Proline => (S)-1-Pyrroline-5-carboxylate. Reaction R01253.

## Reaction sequence 2 (genes listed for only part of it)
Step 1: L-Arginine => Agmatine. Reaction R00566.
Step 2: Agmatine => Putrescine. Agmatine + H2O <=> Putrescine + Urea (R01157, EC 3.5.3.11). Catalysed by agmatinase: speB (QWT68_15135).
Step 3: New starting compound: S-Adenosyl-L-methionine => S-Adenosylmethioninamine. S-Adenosyl-L-methionine + H+ <=> S-Adenosylmethioninamine + CO2 (R00178, EC 4.1.1.50). Catalysed by S-adenosylmethionine decarboxylase: speD (QWT68_15125).
Step 4: S-Adenosylmethioninamine + Putrescine => Spermidine. S-Adenosylmethioninamine + Putrescine <=> 5'-Methylthioadenosine + Spermidine (R01920, EC 2.5.1.16). Catalysed by spermidine synthase: speE (QWT68_15130).

## Further reactions
L-Glutamate 5-semialdehyde => L-Glutamate. L-Glutamate 5-semialdehyde + NADP+ + H2O <=> L-Glutamate + NADPH + H+ (R13148, EC 1.2.1.88). Catalysed by 1-pyrroline-5-carboxylate dehydrogenase: pruA (QWT68_02065).
L-Arginine => L-Ornithine. L-Arginine + H2O <=> L-Ornithine + Urea (R00551, EC 3.5.3.1). Catalysed by arginase: rocF (QWT68_13540).
N-Methylhydantoin <=> N-Carbamoylsarcosine. ATP + N-Methylhydantoin + 2 H2O <=> ADP + Orthophosphate + N-Carbamoylsarcosine (R03187, EC 3.5.2.14). Catalysed by N-methylhydantoinase A: QWT68_09550.
L-Glutamate 5-semialdehyde => L-Glutamate. L-Glutamate 5-semialdehyde + NAD+ + H2O <=> L-Glutamate + NADH + H+ (R00245, EC 1.2.1.88). Catalysed by 1-pyrroline-5-carboxylate dehydrogenase: pruA.
(S)-1-Pyrroline-5-carboxylate => L-Glutamate. (S)-1-Pyrroline-5-carboxylate + NAD+ + 2 H2O <=> L-Glutamate + NADH + H+ (R00707, EC 1.2.1.88). Catalysed by 1-pyrroline-5-carboxylate dehydrogenase: pruA.
L-1-Pyrroline-3-hydroxy-5-carboxylate => Hydroxyproline. Hydroxyproline + NAD+ <=> L-1-Pyrroline-3-hydroxy-5-carboxylate + NADH + H+ (R03291, EC 1.5.1.2). Catalysed by pyrroline-5-carboxylate reductase: proC.
L-1-Pyrroline-3-hydroxy-5-carboxylate => Hydroxyproline. Hydroxyproline + NADP+ <=> L-1-Pyrroline-3-hydroxy-5-carboxylate + NADPH + H+ (R03293, EC 1.5.1.2). Catalysed by pyrroline-5-carboxylate reductase: proC.
L-4-Hydroxyglutamate semialdehyde => L-erythro-4-Hydroxyglutamate. L-erythro-4-Hydroxyglutamate + NADH + H+ <=> L-4-Hydroxyglutamate semialdehyde + NAD+ + H2O (R05051, EC 1.2.1.88). Catalysed by 1-pyrroline-5-carboxylate dehydrogenase: pruA.
L-erythro-4-Hydroxyglutamate => (4R)-4-Hydroxy-2-oxoglutarate. D-Aspartate + (4R)-4-Hydroxy-2-oxoglutarate <=> Oxaloacetate + L-erythro-4-Hydroxyglutamate (R05053, EC 2.6.1.21). Catalysed by D-alanine transaminase: dat (QWT68_02835).
L-1-Pyrroline-3-hydroxy-5-carboxylate => L-erythro-4-Hydroxyglutamate. L-1-Pyrroline-3-hydroxy-5-carboxylate + NAD+ + 2 H2O <=> L-erythro-4-Hydroxyglutamate + NADH + H+ (R04444, EC 1.2.1.88). Catalysed by 1-pyrroline-5-carboxylate dehydrogenase: pruA.
L-1-Pyrroline-3-hydroxy-5-carboxylate => L-erythro-4-Hydroxyglutamate. L-1-Pyrroline-3-hydroxy-5-carboxylate + NADP+ + 2 H2O <=> L-erythro-4-Hydroxyglutamate + NADPH + H+ (R04445, EC 1.2.1.88). Catalysed by 1-pyrroline-5-carboxylate dehydrogenase: pruA.

The pathway described above: Arginine and proline metabolism - Sporosarcina trichiuri
KEGG pathway strb00330
Class: Metabolism > Amino acid metabolism

## Modules complete in this genome
Proline metabolism (M00972)
